Regulon: OB05G29080 targets (part 1 of 3)
Species: Oryza brachyantha
Database: PlantRegMap
Method: promoter scan with the factor's binding motif, no further support

Genes with the motif in their promoter (6604):
OB01G31660, OB04G33040, OB08G18210, OB08G25550, OB05G28800, OB01G37520, OB03G12470, OB07G26900, OB06G34120, EPlOBRG00000000070, OB04G23800, OB07G30930, OB03G43090, OB01G41020, OB05G18360, OB08G28660, OB12G19590, OB01G34150, OB04G15460, OB09G24190, OB10G21630, OB12G19240, OB11G14800, OB03G10420, OB09G15390,
OB08G11100, OB10G11480, OB01G20310, OB06G16170, OB02G34230, OB04G26610, OB05G27460, OB02G35720, OB10G11470, OB10G17720, OB12G15970, OB10G22230, OB03G28700, OB07G28510, OB01G52160, OB02G13400, OB06G20560, OB06G29320, OB08G13810, OB02G29230, OB11G10790, OB03G16880, OB12G24310, OB03G28870, OB03G26920,
OB08G23760, OB02G30760, OB02G43300, OB06G20060, OB05G10720, OB01G22550, OB12G20860, OB02G19440, OB06G24150, OB01G54740, OB06G16840, OB07G14600, OB12G15170, OB05G24860, OB01G21810, OB04G23030, OB09G23200, OB07G26760, OB11G25040, OB03G18260, OB04G10760, OB10G22100, OB03G36240, OB01G17110, OB11G21580,
OB01G18190, OB11G13980, OB01G21130, OB01G53190, OB09G25660, OB04G25710, OB07G16240, OB04G11130, OB05G23600, OB01G37610, OB05G32860, OB01G17000, OB06G26390, OB06G26750, OB07G31040, OB06G16610, OB05G15090, OB01G37140, OB11G13110, OB05G14210, OB11G20680, OB01G17510, OB05G33740, EPlOBRG00000001269, OB05G23960,
OB02G40210, OB01G40930, OB07G20940, OB10G19620, OB01G13240, OB03G15520, OB12G24500, OB12G12170, OB05G29730, OB03G22150, OB02G30430, OB04G24530, OB05G25930, EPlOBRG00000001011, OB04G25430, OB04G19860, OB06G11590, OB07G25220, EPlOBRG00000001604, OB03G21640, OB07G19670, OB01G22860, OB03G37900, OB03G12130, OB11G25270,
OB02G11360, OB07G11200, OB07G26570, OB06G29470, OB02G23170, OB05G29390, OB12G18030, OB04G14850, OB08G27410, OB07G28900, EPlOBRG00000001430, OB02G24930, OB03G13280, OB06G27930, OB11G22980, OB01G20970, OB03G19510, OB01G17070, OB08G26080, OB12G14620, OB05G13120, OB10G14750, OB01G18170, OB03G45750, OB01G29160,
OB08G21140, OB05G25220, OB06G24070, OB08G22960, OB06G15740, OB07G16220, OB05G24090, OB01G10920, OB03G48430, OB05G24070, OB06G26050, OB10G25480, OB02G11290, OB03G48750, OB07G13950, OB12G22530, OB10G22130, OB12G13600, OB06G30040, OB06G13850, OB03G27660, OB09G26720, OB05G24960, OB02G33360, OB05G10150,
OB06G11770, OB03G34010, OB03G40830, OB01G44850, OB03G12990, OB01G15280, OB05G34060, OB01G13470, OB05G35460, OB02G34250, OB07G14670, OB03G41570, OB06G32230, OB04G35510, OB05G12880, OB10G24380, OB03G33980, OB04G25660, OB06G13720, OB12G24300, OB09G26890, OB02G31880, OB08G27380, OB12G22520, OB02G11850,
OB09G21570, OB06G10560, OB08G29170, OB01G10110, OB01G28240, OB07G28910, OB06G23080, OB11G17690, OB09G17350, OB05G12520, OB11G20530, OB01G16440, OB03G36020, OB08G22840, OB11G16190, OB11G12130, OB06G12660, OB07G22340, OB03G34230, OB02G38490, OB01G13170, OB06G21220, OB11G14690, OB01G52360, OB03G44170,
OB03G29080, OB07G16260, OB06G11540, OB01G12700, OB0079G10020, OB04G36020, OB06G25940, OB06G35510, OB06G32050, OB08G28010, OB02G33820, OB03G12000, OB03G16190, OB12G22650, OB03G14170, OB06G20640, OB05G31090, OB09G15560, OB03G35100, OB02G21120, OB06G11430, OB10G18980, OB04G30050, OB12G25760, OB01G23740,
OB02G20720, OB08G23870, OB05G20230, OB05G12340, OB01G40800, OB02G18560, OB11G19140, OB08G13920, OB06G26430, OB06G21680, OB01G43790, OB03G47170, OB06G33850, OB0082G10110, OB03G22280, EPlOBRG00000001198, OB04G17330, OB06G15310, OB06G19180, OB09G21820, OB04G34110, OB04G21180, OB08G30740, OB01G54880, OB12G24390,
OB02G29750, OB0040G10020, OB09G26260, OB07G29400, OB01G21950, OB03G10470, OB06G30790, OB07G19770, OB01G48080, EPlOBRG00000000474, OB05G20060, OB03G45480, OB04G22630, OB02G42670, OB11G22530, OB10G23440, OB06G26600, OB04G29750, OB05G24800, OB02G23810, OB05G23650, OB04G14380, OB12G13100, OB06G16780, OB03G35820,
OB04G31080, OB0045G10020, OB01G25230, OB11G14890, OB01G38640, OB03G10890, OB0123G10010, OB03G13660, OB07G21140, OB09G20550, OB10G23240, OB08G13460, OB10G21470, OB12G14480, OB07G24040, OB02G12910, OB02G11590, OB10G18210, OB05G12180, OB07G26520, OB02G13700, OB04G23590, OB12G25680, OB03G38860, OB02G17740,
OB01G51310, OB07G25920, OB10G18550, OB05G11260, OB01G15240, OB12G23020, OB02G15350, OB06G20840, OB07G32460, OB02G36920, OB02G11860, OB03G34600, OB08G27820, OB03G45820, OB02G15000, OB01G42860, OB02G17980, OB0043G10060, OB07G13920, OB08G22280, OB03G16950, OB05G35130, OB02G28450, OB08G29390, OB05G25720,
OB09G20860, OB10G21950, OB01G46050, OB11G10930, OB07G14050, OB12G10680, OB09G21190, OB05G15330, OB11G26140, OB03G35920, OB12G13070, OB01G53730, OB03G30300, OB03G33320, OB03G48630, OB08G16490, OB10G11560, OB03G35200, OB10G24840, OB01G51450, OB02G28250, OB12G12400, OB07G21600, OB03G37970, OB05G31120,
OB03G27360, OB02G11440, OB06G12130, OB03G36290, OB08G26580, OB05G26700, OB05G22760, OB05G23860, OB01G19790, OB07G19830, OB11G14170, OB07G21360, OB07G23370, OB03G14760, OB08G21990, OB08G21230, OB04G16640, OB01G41220, OB03G45340, OB03G43180, OB03G33920, OB02G31360, OB05G23840, OB11G13370, OB01G38050,
OB03G32480, OB08G18880, OB04G31290, OB11G27070, OB03G25180, OB01G45250, OB06G27850, OB12G23050, OB02G33060, OB01G30440, OB0104G10030, OB05G12320, OB12G15940, OB04G21410, OB07G21680, OB11G14820, OB01G20130, OB05G21530, OB03G41270, OB11G28070, OB08G15360, OB08G27370, OB06G35300, OB10G26590, OB10G12920,
OB08G27240, OB05G32960, OB0038G10050, OB03G44830, OB12G18160, OB06G10490, OB03G28330, OB03G36850, OB03G27210, OB07G17310, OB09G17290, OB05G10730, OB10G23960, OB03G24440, OB03G22810, OB01G34560, OB09G14990, OB10G16010, OB05G35590, OB07G22720, OB0255G10010, OB02G42440, OB06G26510, OB01G14360, OB10G22890,
OB04G10170, OB02G22500, OB10G17490, OB01G20280, EPlOBRG00000001891, OB12G26910, OB05G26470, OB01G14660, OB07G18320, OB01G30400, OB03G22210, OB01G25890, OB01G22780, OB05G18630, OB05G33720, PURA, OB10G25260, OB10G24530, OB02G44580, OB03G13580, OB11G20790, OB03G14450, OB06G20070, OB07G31340, OB04G23270,
OB10G22150, OB01G35840, OB04G25240, OB01G36200, OB03G36870, EPlOBRG00000000367, OB02G15380, OB11G21470, OB07G23840, OB11G15980, OB02G28240, OB10G10070, OB07G31090, OB01G11910, OB09G21030, OB08G10600, OB05G22150, OB0071G10100, OB02G29110, OB11G25520, OB04G20790, OB08G20450, OB03G27430, OB02G13230, OB07G19860,
OB01G44880, OB01G53180, OB10G13430, OB05G15050, OB10G25110, OB0051G10070, OB10G20030, OB06G24950, OB09G16020, OB02G22800, OB11G20160, OB03G43720, OB08G15990, OB04G28070, OB12G19340, OB12G10380, OB03G33200, OB06G28840, OB04G17950, OB01G10280, OB02G28180, OB10G23950, OB01G20070, OB04G16650, OB05G11900,
OB01G25910, OB04G34870, OB07G26950, OB02G42100, OB03G30370, OB01G20510, OB08G12340, OB02G22690, OB11G13990, OB06G11990, OB09G16780, OB10G14070, OB03G42260, OB07G13600, OB11G11180, OB03G21030, OB02G28100, OB0066G10030, OB07G24090, OB01G20490, OB06G17260, EPlOBRG00000001248, OB07G23390, OB0092G10040, OB08G16500,
OB11G12890, OB11G25110, OB05G17890, OB03G22070, OB12G15660, OB05G33700, EPlOBRG00000002013, OB08G11460, OB07G14080, OB04G35170, OB01G18750, OB04G14250, OB09G16860, OB08G18290, OB04G10810, OB0303G10010, OB06G15860, OB02G27150, OB08G12970, OB09G15490, OB01G17940, OB04G26010, OB10G24830, OB01G10460, OB02G17410,
OB08G16540, OB06G14970, OB11G19410, OB03G48460, OB02G19980, OB06G10580, OB06G24680, OB01G30190, OB01G50850, OB02G34030, OB01G27270, OB04G18180, OB10G18510, OB10G16380, OB05G31780, OB03G32910, OB05G35060, OB07G27660, OB06G18880, OB06G10080, OB01G47020, OB02G30610, OB06G26500, OB05G15940, OB04G31100,
OB11G23180, OB03G43300, OB01G22610, OB12G12790, OB12G24480, OB02G35670, OB07G16540, OB02G18850, OB05G13560, OB08G21350, OB01G15340, OB09G16530, OB04G12850, OB02G10320, OB07G32240, OB12G12070, OB02G17950, OB04G13780, OB09G15290, OB05G30900, OB04G10280, OB03G48770, OB06G11490, OB03G11240, OB02G16240,
OB01G20910, OB01G11820, OB04G31550, OB10G20100, OB11G17090, OB09G15350, OB12G12850, OB02G44090, OB07G31900, OB12G11810, OB01G22920, OB12G26980, OB06G25410, OB12G25130, OB04G28210, OB12G17680, OB07G31080, EPlOBRG00000001256, OB03G46390, OB07G32330, OB12G14030, OB08G27100, OB02G36280, OB09G21480, OB02G10070,
OB11G12580, OB0095G10010, OB03G42250, OB02G35600, OB03G17010, OB03G25900, OB09G26840, OB06G22230, OB0099G10020, OB07G23460, OB01G52010, OB08G17100, OB02G39700, OB05G10690, OB08G28000, OB08G10670, OB08G29370, OB03G10590, OB09G25500, OB09G16880, OB10G13750, OB10G18130, OB08G22360, OB02G26500, OB04G23390,
OB12G13860, OB04G29080, OB02G27270, OB10G20950, OB05G30070, OB06G16670, OB04G15860, OB01G16970, OB07G14290, OB04G16220, OB06G11350, OB02G35440, OB11G20730, OB02G41260, OB03G44680, OB08G24400, OB12G13580, OB11G21100, OB08G17090, OB04G34810, OB10G18560, OB12G21870, OB01G29110, OB11G15450, OB03G14440,
OB03G28300, OB03G10580, OB02G44440, OB08G25770, OB05G16700, OB02G25010, OB02G15110, OB08G25720, OB12G22740, OB03G16930, OB09G22540, OB02G17370, OB01G40300, OB0080G10020, OB11G24820, OB01G29800, OB01G12460, OB03G10040, OB03G29360, OB11G24860, OB12G24080, OB03G46050, OB0067G10010, OB03G14160, EPlOBRG00000001387,
OB12G13720, OB06G14880, OB01G25240, OB02G18480, OB05G25080, OB0317G10010, OB03G46200, OB0074G10030, OB12G14040, OB05G23410, OB11G20650, OB07G29590, OB03G14640, OB01G33280, OB10G12020, OB03G27790, OB12G11860, OB06G32500, OB08G11220, OB07G16810, OB02G27350, OB03G32280, OB01G36370, OB02G19340, OB07G29250,
OB05G31320, OB_Ba0011H08.30, OB06G34960, OB12G10220, OB10G23200, OB12G24130, OB06G20910, OB06G18630, OB08G23580, OB07G16510, OB03G42780, OB06G17220, OB06G18190, OB04G24660, OB06G32460, OB01G18420, OB08G14790, OB02G30730, OB12G23310, OB04G24960, OB01G53240, OB02G20500, OB07G27400, OB01G18830, OB05G24350,
OB08G23320, OB10G11270, OB0245G10010, OB10G13370, OB04G22810, OB06G24750, OB08G25970, OB04G32520, OB08G30110, OB03G35950, OB03G37100, OB03G31840, OB11G19730, OB07G30370, OB02G22060, OB05G20010, OB03G48730, OB08G14840, OB02G21990, OB06G18840, OB12G19230, OB07G32770, OB07G12600, OB05G11870, OB12G22970,
OB10G21440, OB07G12500, OB01G49380, OB08G20170, OB02G11530, OB01G49000, OB06G18330, OB12G18090, OB05G21410, OB01G49930, OB11G21060, OB01G20360, OB02G37050, OB04G11330, OB10G18770, OB05G32140, OB04G26530, OB02G42720, OB02G14760, OB02G29260, OB04G37140, OB12G26130, OB11G25910, OB09G24530, OB06G34750,
OB02G31180, OB06G12470, OB03G23800, OB04G20570, OB07G28610, OB07G10020, OB01G34410, OB03G30030, OB08G24230, OB03G48080, OB05G21500, OB07G20100, OB12G13820, OB05G28900, OB04G30950, OB05G27800, OB12G12180, OB09G20900, OB11G10440, OB06G26910, OB01G28610, OB11G16740, EPlOBRG00000001974, OB08G14390, OB08G16410,
OB05G16770, OB03G41630, OB08G14700, OB03G29400, OB11G17890, OB12G19170, OB05G18020, OB04G25080, OB02G39050, OB06G35220, OB07G29010, OB06G32450, OB01G38390, OB03G18680, OB02G14470, OB07G22410, OB08G17750, OB03G40940, OB03G37390, OB09G25010, OB12G24700, OB02G29310, OB02G15820, OB07G20730, OB08G18410,
OB04G17290, OB07G28080, OB05G15910, OB03G24470, OB06G19830, OB02G19150, OB12G10780, OB08G10270, OB05G25130, OB07G25050, OB01G43930, OB01G23320, OB08G20560, OB11G25710, OB11G21630, OB03G14690, OB01G33690, OB09G11030, OB04G35590, OB02G43160, OB08G21170, OB05G23000, EPlOBRG00000000347, OB06G22830, OB03G27340,
OB09G20120, OB06G14460, OB01G10840, OB02G17530, OB01G19630, OB11G19150, OB01G22420, OB0065G10030, OB01G19000, OB08G28410, OB05G16940, OB02G27100, OB05G34240, OB01G30930, OB09G19810, OB01G54310, OB02G25040, OB08G11650, OB03G13850, OB12G20080, OB02G16690, OB10G26980, OB12G20670, OB02G20450, OB04G20140,
OB01G21940, OB03G25420, OB04G31880, OB01G12470, OB03G14550, OB04G20590, OB02G42630, OB06G14330, OB04G14620, OB02G43410, OB03G11380, OB09G25950, OB03G44000, OB07G21540, OB05G28550, OB07G27630, OB04G14280, OB01G21080, OB06G12710, OB0113G10030, OB02G29270, OB03G41060, OB04G34010, OB01G31810, OB04G29610,
OB09G12550, OB01G13680, OB08G23130, OB05G31910, OB01G50680, OB03G28440, OB12G22900, OB12G23680, OB02G11280, OB04G11960, OB01G24560, OB10G15000, OB03G27860, EPlOBRG00000001723, OB04G20290, OB03G27580, OB02G27020, OB03G41350, EPlOBRG00000000281, OB06G26850, OB11G20040, OB03G18980, OB12G21850, OB08G20340, OB04G12550,
OB07G14490, OB04G35230, OB03G47150, OB10G18870, OB08G23610, OB04G34500, OB03G36910, OB03G45900, OB01G20870, OB11G14440, OB04G36130, OB05G26000, OB03G41750, OB05G10750, OB01G28040, OB03G34580, OB03G18780, OB08G25440, OB08G28390, OB02G29220, OB03G46820, OB08G13550, OB03G27830, OB01G27660, OB02G20810,
OB05G30520, EPlOBRG00000001245, OB12G20800, OB02G25850, OB02G15080, OB02G24650, OB04G15150, OB0078G10030, OB02G10780, OB08G15330, OB11G24030, OB08G27230, OB03G43560, OB05G27870, OB09G22030, OB05G27990, OB06G30760, OB01G21160, OB01G16700, OB09G23740, OB07G32820, OB05G10880, OB03G41000, OB01G54460, OB05G21910,
OB11G12310, OB02G16570, OB05G19770, OB10G24220, OB09G19970, OB01G18380, OB09G23090, OB01G16770, OB12G19130, OB05G10170, OB05G11010, OB07G29720, OB05G11570, OB03G48840, OB06G12370, OB03G38100, OB01G10880, OB03G19200, OB07G12120, OB02G10730, OB11G14330, OB08G18980, OB10G12590, OB02G44370, OB06G26680,
OB11G28090, OB08G14050, OB09G14280, OB05G17820, OB06G30330, OB08G24000, OB04G32850, OB05G15160, OB12G15070, OB05G14500, OB11G13430, OB07G32670, OB04G10150, OB08G24920, EPlOBRG00000001146, OB06G24650, OB01G12840, OB06G30690, OB03G15890, OB02G36700, OB02G40140, OB02G28170, OB11G27870, OB03G12030, OB01G10470,
OB08G20250, OB01G45100, OB06G10590, OB07G15910, EPlOBRG00000000557, OB02G44560, OB02G11010, OB06G26030, OB08G26230, OB05G21720, OB10G20540, OB06G33150, OB05G30160, OB06G19090, OB03G18540, OB11G16540, OB06G28960, OB01G13630, OB08G27340, OB01G41850, OB02G21160, OB11G17390, OB09G18520, OB08G25060, OB02G23240,
COQ5, OB07G25450, OB01G42040, OB11G16220, OB10G25070, OB03G12300, OB08G13000, OB09G18950, OB06G10140, OB06G20620, OB03G44040, OB03G16150, OB09G21200, OB06G14350, OB08G14860, OB02G34280, OB06G28740, OB07G23070, OB01G53560, OB05G17560, OB11G26510, OB01G15620, OB02G10220, OB06G12610, OB03G10760,
OB03G12460, OB01G26530, OB05G17810, OB01G40420, OB03G18240, OB05G27790, OB01G10630, OB01G49920, OB02G19360, OB07G27070, OB08G13010, OB06G15500, OB05G10530, OB02G14280, OB05G25050, OB03G44190, OB06G32910, OB03G16550, OB01G38400, OB10G16520, OB11G21150, OB01G34990, OB03G11610, OB08G15940, OB03G43990,
OB02G26290, OB02G30540, OB04G32660, OB12G16250, OB12G24050, OB09G13850, OB11G28060, OB03G17970, OB11G22900, OB08G26170, OB01G38750, OB02G10840, OB02G45490, OB08G23390, OB04G10380, OB02G24580, OB04G34930, OB09G16190, OB12G14010, OB07G16940, OB10G19820, OB04G35670, OB04G15880, OB05G19670, OB11G12870,
OB11G25870, OB09G17420, OB07G23910, OB05G26210, OB06G14030, OB10G17350, OB12G16350, EPlOBRG00000000067, OB07G18050, OB03G46380, OB03G47300, OB03G41150, OB05G24970, OB08G29240, OB01G54760, OB09G20380, OB10G17360, OB02G43600, OB03G48440, OB05G28560, OB07G18230, OB05G15000, OB07G21150, OB04G12150, OB05G11340,
OB12G14080, OB06G17300, OB07G21020, OB05G17370, OB02G33880, OB01G48900, OB09G25430, OB02G33930, OB06G33610, OB05G30640, OB04G32920, OB07G13010, OB07G18570, OB05G16410, OB05G16960, OB07G13100, OB08G26750, OB05G31700, OB06G15550, OB10G22570, OB01G23400, OB11G23560, OB09G21710, OB10G13190, OB10G21070,
OB01G54270, OB02G16820, OB07G14840, OB01G49090, OB08G12400, OB09G21760, OB04G26980, OB01G30750, OB03G39880, OB0065G10020, OB05G30680, OB04G28940, OB02G20430, OB10G16320, OB05G13920, OB02G32280, OB09G21930, OB04G18750, OB02G33170, OB03G19720, EPlOBRG00000002012, OB08G28650, OB02G18700, OB08G18550, OB08G24290,
OB01G37950, OB02G12280, OB02G45020, OB04G26540, OB10G25770, OB02G16620, OB04G24780, OB05G32350, OB02G38810, OB08G12760, OB01G23890, OB02G27890, OB11G13270, OB06G28330, OB10G22470, OB09G20870, OB06G12900, OB09G23210, OB04G17810, OB02G22310, OB05G20550, OB0297G10010, OB12G12310, OB01G54750, OB09G17220,
OB01G50020, OB07G32410, OB08G26830, OB05G35000, OB06G15060, OB03G42610, OB01G15540, OB02G25640, OB11G26750, OB07G11880, OB10G10110, OB11G25370, OB08G11330, OB02G23740, OB04G15870, OB03G22760, OB12G16630, OB05G29810, OB02G15290, OB06G11800, OB04G36820, OB01G11170, OB08G29560, OB01G49450, OB01G22690,
OB12G15240, OB01G21220, OB03G38280, OB05G16350, OB01G54360, OB10G15380, OB03G23180, OB12G12210, OB02G21640, EPlOBRG00000001303, OB08G11570, EPlOBRG00000000378, OB09G15000, OB12G16910, OB10G18900, OB03G24620, OB08G23310, OB02G35970, OB04G31440, OB12G24640, OB12G10330, OB08G28030, OB04G18350, OB04G35880, OB05G17060,
OB12G22660, OB03G29450, OB08G16650, OB02G25350, OB01G47890, OB02G25540, OB12G12630, OB12G22240, OB10G12030, OB07G24760, OB11G26810, OB06G22820, OB08G24690, OB12G19670, OB04G37560, OB02G22270, OB02G13160, OB06G19060, OB02G11050, OB07G19300, OB05G31980, OB02G37070, OB06G12170, OB06G10700, OB07G12010,
OB02G39040, OB0037G10040, OB02G26620, OB06G13240, OB01G29700, OB01G40980, OB02G44490, OB12G11110, OB11G14730, OB04G30170, OB0047G10070, OB01G43760, OB03G29960, OB08G29190, OB04G26230, OB03G41310, OB06G16100, OB02G35860, OB06G11640, OB06G19160, OB09G26810, OB04G19360, OB07G18850, OB05G27560, OB0171G10020,
OB06G11340, OB05G10950, OB11G14770, OB02G12110, OB02G27580, OB02G21290, OB01G26920, OB04G25490, OB01G15270, OB08G10820, OB11G22680, OB07G14470, OB07G22060, OB10G23930, OB08G24490, OB06G19600, OB07G14720, OB10G20450, OB05G12980, OB03G34480, OB06G24660, OB04G18650, OB10G16830, OB12G23040, OB03G17340,
OB04G33530, EPlOBRG00000001090, OB02G29420, OB03G17550, OB04G15950, OB01G55090, OB04G20880, OB06G20460, OB12G12870, OB10G18500, OB07G16730, OB08G11610, OB12G11610, OB05G33560, OB03G27160, OB04G32700, OB03G22460, OB09G11590, OB08G25030, OB06G16650, OB06G11410, OB0084G10010, OB10G12330, OB01G33520, EPlOBRG00000001460,
OB03G34890, OB07G22920, OB03G18180, OB02G44890, OB07G12730, OB03G46790, OB01G32960, OB10G22590, OB04G33050, OB06G13320, OB02G27160, OB10G22530, OB04G33370, OB11G27510, OB12G24230, OB07G20550, OB03G17480, OB02G29930, OB03G47220, OB05G25330, OB10G22790, OB02G41810, OB11G22450, OB09G26400, OB03G29330,
OB02G42950, OB05G24060, OB02G32980, OB05G25520, OB01G25100, OB04G30650, OB03G34990, OB03G42560, OB02G32560, OB11G11380, OB02G20790, OB09G19680, OB12G13040, OB01G48920, OB11G17650, OB02G20200, OB01G51890, OB05G23020, OB02G22150, OB10G27040, OB01G50670, OB08G25560, OB06G34320, OB04G21270, OB03G27150,
OB12G18750, OB01G13050, OB06G36110, OB01G43370, OB07G32300, OB01G20840, OB09G14880, OB12G14450, EPlOBRG00000001762, OB12G24970, OB02G41600, OB12G14350, OB05G22920, OB08G27720, OB05G17730, OB01G47600, OB06G18320, OB07G25370, OB01G12030, OB01G47630, OB01G26930, OB07G20620, OB03G44730, OB02G12630, OB10G25230,
OB11G11850, OB03G38920, OB09G23170, OB08G19490, OB01G37620, OB02G20800, OB04G33770, OB10G20430, OB09G23040, OB04G32830, OB09G12770, OB08G30460, OB07G18680, OB02G41570, OB01G26230, OB06G12740, OB06G15910, OB03G40950, OB09G18860, OB01G11710, OB04G31270, OB03G43740, OB09G16050, OB01G33210, OB11G13960,
OB09G17910, OB03G14630, OB11G10170, OB07G30520, OB06G26650, OB08G26040, OB01G27230, OB08G11370, OB08G30890, OB06G29720, OB01G54510, OB02G33090, OB02G31270, OB07G18460, OB05G18740, OB05G30080, OB04G37840, OB06G26300, OB05G11240, OB11G14780, OB06G34460, OB06G20440, OB11G10370, OB07G10520, OB01G17370,
OB03G24120, OB08G17920, OB02G18540, OB05G16480, OB04G35130, OB02G28370, OB12G16420, OB02G25580, OB07G31610, OB01G32060, OB01G27030, OB11G14000, OB04G17110, OB04G24380, OB11G21340, OB07G27580, OB12G14380, OB12G14540, OB01G11950, OB10G23120, OB09G26270, OB07G12380, OB07G14940, OB05G14270, OB01G21030,
OB06G33040, OB10G11600, OB02G25360, OB11G13420, OB03G13550, OB03G11700, OB10G21570, OB12G24630, OB01G18120, OB09G25600, OB05G13210, OB11G19810, OB05G33110, OB04G32820, OB07G30580, OB07G24710, OB04G16410, EPlOBRG00000000955, OB03G43790, OB07G30340, OB09G26350, OB06G28140, OB06G16080, OB10G25610, OB01G14310,
OB12G17550, OB05G21640, OB03G24110, OB07G15530, OB01G31520, OB01G24070, OB09G18830, EPlOBRG00000000978, OB07G15760, OB12G22210, OB12G12930, OB01G10420, OB05G33790, OB11G11730, OB06G17890, OB12G16840, OB06G33430, OB09G27130, OB03G11640, OB01G10190, OB02G43960, OB07G30390, OB03G43310, OB03G43200, OB04G26070,
OB12G26120, OB04G17960, OB03G24040, OB01G53620, OB08G21360, OB07G10990, OB08G11180, OB01G39780, OB12G21070, OB09G18570, OB03G44460, OB05G32180, OB07G24890, OB06G29110, OB01G17440, OB01G39050, OB05G33380, OB05G16360, OB07G20820, OB07G13500, OB08G18940, EPlOBRG00000002021, OB03G40500, OB03G17490, OB04G26800,
OB02G29850, OB05G33420, OB01G15380, OB05G34080, OB08G22920, OB04G22150, OB0039G10050, OB03G15510, OB06G15540, OB01G50950, OB09G15550, OB01G54900, OB11G22660, OB11G13380, OB01G38920, OB02G17000, OB05G22400, OB04G36950, OB01G18400, OB03G46160, OB02G39240, OB04G25680, OB07G10930, EPlOBRG00000001197, OB04G31750,
OB11G26950, OB06G12160, OB02G34330, OB08G24660, OB01G49400, OB07G29340, OB03G35430, OB08G15970, OB09G20030, OB07G12440, OB01G10160, OB09G16390, OB03G23840, OB05G13720, OB10G19150, OB05G10560, OB05G15320, OB01G52330, OB04G25670, OB01G52740, OB12G16170, OB03G15710, OB10G14810, OB08G15870, OB03G45490,
OB07G28760, OB02G13490, OB03G13000, OB02G21250, OB06G33390, OB01G28520, OB05G20870, OB03G20340, OB01G33200, OB10G21700, EPlOBRG00000001194, OB02G38140, OB08G17190, OB01G26020, OB08G30030, OB12G24580, OB08G18020, OB02G34860, OB11G12150, OB05G28240, OB07G13590, OB04G20770, OB11G16290, OB03G33470, EPlOBRG00000001471,
OB04G21800, OB08G26020, OB03G18270, OB02G11270, OB05G32630, OB08G23800, OB12G14360, OB08G21020, OB01G47270, OB01G23810, OB03G37120, OB11G11720, EPlOBRG00000001207, OB01G27960, OB01G28980, OB07G18950, OB01G20960, OB08G22750, OB06G23350, OB10G11730, OB02G32370, OB08G26790, OB09G26150, OB02G28350, OB01G13340,
OB02G17440, OB02G19400, OB05G14990, OB01G14620, OB06G34420, OB04G24520, OB02G14560, OB09G14820, OB05G16380, OB04G22760, OB07G27030, OB04G13730, OB05G32850, OB05G33250, OB03G22640, OB08G30570, OB03G26030, OB02G27540, OB06G17070, OB01G45760, OB08G21400, OB04G29010, OB06G31050, OB01G14780, OB11G11860,
OB02G26930, OB09G24350, OB01G12070, OB04G17410, OB04G27290, OB10G13930, OB05G35610, OB02G28130, OB12G16070, OB09G16510, OB07G11820, OB05G18850, OB12G15280, OB06G13510, OB03G48790, OB05G24080, OB06G32530, OB08G11260, OB06G26330, EPlOBRG00000001032, OB09G13800, OB01G32270, OB02G25900, OB12G19020, OB01G22090,
OB07G24470, OB0092G10050, OB03G39770, OB01G23590, OB07G31010, OB04G16190, OB03G20330, OB03G45760, OB03G43520, OB04G34410, OB01G34340, OB11G18800, OB05G10330, OB01G30600, OB04G17160, OB03G18520, OB12G26630, OB01G26740, OB04G31050, OB05G16470, OB01G32080, OB01G24820, OB01G35960, OB01G29490, OB12G19800,
OB05G24000, OB03G14370, OB01G48460, OB07G30570, OB05G11110, OB01G26040, OB12G16560, OB04G36200, OB05G32280, OB0171G10010, OB04G33380, OB02G23210, OB0044G10070, OB06G35460, OB01G54050, OB03G21880, OB01G12120, OB02G28120, OB06G25640, OB08G11490, OB02G24360, OB02G31630, OB10G20600, OB02G32660, OB11G16300,
OB03G11060, OB03G38430, OB05G31030, OB06G33290, OB01G30610, OB03G35720, OB07G30270, OB04G37410, OB05G30210, OB04G15420, OB04G37690, OB07G22050, OB02G22230, OB05G33470, OB10G12530, OB04G19920, OB12G14640, OB09G14600, OB04G37490, OB03G30380, OB06G24730, OB05G22560, OB10G11080, OB11G25570, OB03G36990,
OB09G14080, OB03G41460, OB06G19670, EPlOBRG00000000822, OB02G16370, OB06G35430, OB09G16650, OB03G43710, OB09G20400, OB06G13300, OB03G16280, OB10G11880, OB06G20540, OB01G15450, OB05G10640, OB12G21470, OB04G33340, OB02G26960, OB10G14950, OB04G16590, OB11G12660, OB12G20070, OB03G42930, OB09G10620, OB06G18910,
OB06G28520, OB07G14930, OB03G38570, OB12G17860, OB07G19590, OB08G17080, OB09G17560, OB03G18380, OB12G14900, OB03G29870, OB11G15620, OB07G31970, OB11G27520, OB06G27950, OB06G19300, OB02G31890, OB03G25950, OB02G21970, OB05G29410, OB09G22730, OB06G12280, EPlOBRG00000001092, OB02G23990, OB10G22330, OB08G24330,
OB11G26180, OB02G24800, OB05G30240, OB03G10790, OB06G18780, OB08G15530, OB04G15470, OB10G23470, EPlOBRG00000001847, OB03G34980, OB01G13990, OB03G40260, OB11G25780, OB05G18960, OB03G40920, OB05G13670, OB03G45870, OB06G30730, OB12G21320, OB05G12650, OB01G51760, OB01G54420, OB02G29560, OB01G51400, OB05G17150,
OB05G21060, OB01G54150, OB03G23060, OB06G32170, OB01G34450, OB0054G10020, OB06G29000, OB08G30910, OB05G18120, OB09G19190, OB09G13630, OB08G11830, OB03G47480, OB04G30540, OB08G25120, OB10G24480, OB07G23760, OB01G33800, OB05G16250, EPlOBRG00000001490, OB10G25240, OB01G32380, OB08G14530, OB09G17060, OB12G17420,
OB09G10350, OB01G25550, OB10G17690, OB03G11340, OB12G19120, OB07G12940, OB04G17170, OB07G13560, OB10G21540, OB08G24320, OB04G20800, OB04G10680, OB02G33530, OB02G30180, EPlOBRG00000002020, OB06G24280, OB07G29620, OB07G32900, OB09G15530, OB01G26270, OB07G14740, OB07G17480, OB01G21960, OB01G23910, OB04G10710,
OB10G16820, OB08G26860, OB12G12570, OB01G27090, OB04G37080, OB01G38330, OB03G12770, OB01G50230, OB04G10060, OB01G32630, OB11G14270, OB09G16300, OB05G23370, OB11G18020, OB08G26760, OB11G10720, OB04G35970, OB12G25290, OB08G19990, OB08G29000, OB02G14530, OB09G23850, OB0044G10040, OB04G25510, OB11G24270,
OB02G20700, OB01G54240, OB04G37360, OB04G13100, OB08G28860, OB03G19710, OB06G10130, OB03G14410, OB02G22950, OB02G35080, OB09G13030, OB08G27790, OB08G26600, OB07G16270, OB09G15360, OB05G11170, OB02G12960, OB01G50370, OB01G50880, OB08G28890, OB01G30320, OB06G12570, OB06G23830, OB09G25160, OB03G44310,
OB02G29290, OB07G22890, OB04G28330, OB10G21960, OB12G14370, OB10G10360, OB05G20910, OB05G16970, OB12G13290, OB12G10970, OB06G15380, OB08G30840, OB11G12300, OB10G21050, OB07G20350, OB02G21190, OB06G17370, OB06G30060, OB07G25090, OB05G33710, OB12G12430, OB07G16500, OB02G26320, OB01G21880, OB07G12670,
OB10G25090, OB08G28730, OB11G28160, OB09G19180, OB01G35230, OB04G24360, OB05G30350, OB08G28970, OB02G30190, OB02G13410, OB11G14860, OB03G44760, OB05G28910, OB02G18270, OB08G27160, OB02G38430, OB02G44850, OB07G27280, OB12G13250, OB06G14440, OB03G20650, OB04G14350, OB02G19570, OB08G15780, OB04G37420,
OB07G11250, OB06G10780, OB01G47640, OB02G16450, OB09G23610, OB02G28780, OB02G25550, OB04G33520, OB03G44870, OB02G36830, OB06G21430, OB04G19220, OB02G38820, OB0153G10020, OB02G26950, OB02G12470, OB06G17720, OB08G27980, OB03G13100, OB03G10640, OB03G21930, OB02G15610, OB04G11190, OB01G33820, OB02G35980,
OB01G20160, OB06G27130, OB12G19200, OB06G29260, OB03G31660, OB05G21010, OB02G23050, OB01G19290, OB07G29730, OB01G25870, OB04G15450, OB03G47250, OB02G15520, OB06G32000, OB0332G10010, OB02G17790, OB0042G10010, OB07G26620, OB04G31930, OB10G12780, OB08G27000, OB09G12810, OB09G13500, OB04G15120, OB01G22250,
EPlOBRG00000001209, OB10G25830, OB06G11750, OB02G38260, OB02G42080, OB05G22300, OB03G17240, OB08G27660, OB02G31350, OB05G24020, OB02G28860, OB06G21250, OB11G18940, OB01G26980, OB11G20510, OB01G31920, OB09G24730, OB04G36830, OB01G26100, OB01G50560, OB01G13810, OB05G14370, OB03G42900, OB10G18950, OB07G16190,
OB07G14680, OB09G13640, OB06G16400, OB01G28290, OB01G20630, OB05G17190, OB02G42450, OB01G16840, OB11G10180, OB02G32580, OB08G25570, OB02G34880, OB09G17090, OB08G22390, OB06G17410, OB05G13590, OB03G21390, OB10G11680, OB02G24240, OB01G40960, OB07G31360, OB09G26650, OB01G47400, OB02G29000, OB01G23600
